L-arginine biosynthesis in Kingella kingae ATCC 23330

Class: Amino-acid biosynthesis. Proteins placed by automatic annotation (unreviewed entries).

Sub-pathway: N(2)-acetyl-L-ornithine from L-glutamate
Step 1 of 4: amino-acid N-acetyltransferase (EC 2.3.1.1). Genes: argA (HMPREF0476_1432, F5S899)
  L-glutamate + acetyl-CoA = N-acetyl-L-glutamate + CoA + H(+) [RHEA:24292]
Step 1 of 4: amino-acid N-acetyltransferase (EC 2.3.1.1); glutamate N-acetyltransferase (EC 2.3.1.35). Genes: argJ (HMPREF0476_1590, F5S8Q7)
  L-glutamate + acetyl-CoA = N-acetyl-L-glutamate + CoA + H(+) [RHEA:24292]
  N(2)-acetyl-L-ornithine + L-glutamate = N-acetyl-L-glutamate + L-ornithine [RHEA:15349]
Step 2 of 4: acetylglutamate kinase (EC 2.7.2.8). Genes: argB (HMPREF0476_1321, F5S7Y8)
  N-acetyl-L-glutamate + ATP = N-acetyl-L-glutamyl 5-phosphate + ADP [RHEA:14629]
Step 3 of 4: N-acetyl-gamma-glutamyl-phosphate reductase (EC 1.2.1.38). Genes: argC (HMPREF0476_1061, F5S778)
  N-acetyl-L-glutamate 5-semialdehyde + phosphate + NADP(+) = N-acetyl-L-glutamyl 5-phosphate + NADPH + H(+) [RHEA:21588]
Step 4 of 4: acetylornithine transaminase (EC 2.6.1.11). Genes: argD (HMPREF0476_1384, F5S851)
  N(2)-acetyl-L-ornithine + 2-oxoglutarate = N-acetyl-L-glutamate 5-semialdehyde + L-glutamate [RHEA:18049]

Sub-pathway: carbamoyl phosphate from bicarbonate
Step 1 of 1: carbamoyl-phosphate synthase (glutamine-hydrolyzing) (EC 6.3.5.5). Genes: carA (HMPREF0476_0231, F5S4U8)
  hydrogencarbonate + L-glutamine + 2 ATP + H2O = carbamoyl phosphate + L-glutamate + 2 ADP + phosphate + 2 H(+) [RHEA:18633]
  L-glutamine + H2O = L-glutamate + NH4(+) [RHEA:15889]
Step 1 of 1: carbamoyl-phosphate synthase (glutamine-hydrolyzing) (EC 6.3.5.5); carbamoyl-phosphate synthase (ammonia) (EC 6.3.4.16). Genes: carB (HMPREF0476_0237, F5S4V4)
  hydrogencarbonate + L-glutamine + 2 ATP + H2O = carbamoyl phosphate + L-glutamate + 2 ADP + phosphate + 2 H(+) [RHEA:18633]
  hydrogencarbonate + NH4(+) + 2 ATP = carbamoyl phosphate + 2 ADP + phosphate + 2 H(+) [RHEA:18029]

Sub-pathway: L-arginine from L-ornithine and carbamoyl phosphate
Step 1 of 3: ornithine carbamoyltransferase (EC 2.1.3.3). Genes: argI (HMPREF0476_1261, F5S7S8)
  carbamoyl phosphate + L-ornithine = L-citrulline + phosphate + H(+) [RHEA:19513]
Step 2 of 3: argininosuccinate synthase (EC 6.3.4.5). Genes: argG (HMPREF0476_2063, F5SA30)
  L-citrulline + L-aspartate + ATP = 2-(N(omega)-L-arginino)succinate + AMP + diphosphate + H(+) [RHEA:10932]
Step 3 of 3: argininosuccinate lyase (EC 4.3.2.1). Genes: argH (HMPREF0476_0207, F5S4S4)
  2-(N(omega)-L-arginino)succinate = fumarate + L-arginine [RHEA:24020]
